Organism: Arabidopsis thaliana
Source: MapMan bin assignment (MapMan store resource 532)

Genes assigned to this bin (1):
- LHCA3 (PSI type III chlorophyll a/b-binding protein)

MapMan bin: Photosynthesis > photophosphorylation > photosystem I > LHC-I complex > component LHCa3
Identifier: 1.1.4.1.3
Parent bin: Photosynthesis > photophosphorylation > photosystem I > LHC-I complex
